Organism: Cucumis sativus L.
Source: MapMan bin assignment (PLAZA 5.0)

Genes assigned to this bin (1):
- CsaV3_3G007200

MapMan bin: Multi-process regulation > Programmed Cell Death (PCD) system > PCD suppressor protein kinase (ADI3)
Identifier: 27.2.7
Parent bin: Multi-process regulation > Programmed Cell Death (PCD) system
